Organism: Lotus japonicus
Source: MapMan bin assignment (MapMan store resource 543)

Transporter (11):
lotjagi1g1v0130000, lotjagi1g1v0171100, lotjagi1g1v0456000, lotjagi1g1v0709800, lotjagi4g1v0084800, lotjagi5g1v0180700, lotjagi5g1v0185300, lotjagi5g1v0185400, lotjagi6g1v0005500, lotjagi6g1v0005700, lotjagi6g1v0025100

Transporter (6):
lotjagi1g1v0505800, lotjagi2g1v0284100, lotjagi2g1v0300900, lotjagi4g1v0152100, lotjagi5g1v0188800, lotjagi6g1v0003600

Transporter trafficking factor (1):
lotjagi5g1v0264400

MapMan bin: Nutrient uptake > phosphorus assimilation > phosphate uptake
Identifier: 25.3.2
Parent bin: Nutrient uptake > phosphorus assimilation
Child terms with annotated genes: Nutrient uptake > phosphorus assimilation > phosphate uptake > phosphate transporter (PHT1) (11); Nutrient uptake > phosphorus assimilation > phosphate uptake > phosphate transporter (PHO1) (6); Nutrient uptake > phosphorus assimilation > phosphate uptake > phosphate transporter trafficking factor (PHF1) (1)
